MapMan bin: Protein homeostasis > protein quality control > smallHsp holdase chaperone activities > small-HSP-like chaperone *(HSP1/2)
Species: Solanum tuberosum
Database: MapMan bin assignment (Mercator4 v7, UniTato)
Identifier: 19.1.9.13
Parent bin: Protein homeostasis > protein quality control > smallHsp holdase chaperone activities

Genes assigned to this bin (9):
Soltu.DM.06G015160, Soltu.DM.06G034670, Soltu.DM.09G019950, Soltu.DM.06G015350, Soltu.DM.06G015380, Soltu.DM.09G024510, Soltu.DM.06G015290, Soltu.DM.03G000240, Soltu.DM.06G015260
